Aminoacyl-tRNA biosynthesis - Dactylosporangium fulvum
KEGG pathway dfu00970
Organism: Dactylosporangium fulvum (Prokaryotes > Bacteria > Actinomycetota > Dactylosporangium)
Derived from the reference map by orthology, which does not show that the pathway is active here.
Class: Genetic Information Processing > Translation

Reactions:
* L-Tyrosine => L-Tyrosyl-tRNA(Tyr). ATP + L-Tyrosine + tRNA(Tyr) <=> AMP + Diphosphate + L-Tyrosyl-tRNA(Tyr) (R02918, EC 6.1.1.1). Catalysed by tyrosyl-tRNA synthetase: tyrS (Dfulv_36515).
* L-Alanine => L-Alanyl-tRNA. ATP + L-Alanine + tRNA(Ala) <=> AMP + Diphosphate + L-Alanyl-tRNA (R03038, EC 6.1.1.7). Catalysed by alanyl-tRNA synthetase: alaS (Dfulv_37015).
* L-Arginine => L-Arginyl-tRNA(Arg). ATP + L-Arginine + tRNA(Arg) <=> AMP + Diphosphate + L-Arginyl-tRNA(Arg) (R03646, EC 6.1.1.19). Catalysed by arginyl-tRNA synthetase: argS (Dfulv_06655), argS (Dfulv_46075).
* L-Aspartate => L-Aspartyl-tRNA(Asn). ATP + L-Aspartate + tRNA(Asn) <=> AMP + Diphosphate + L-Aspartyl-tRNA(Asn) (R03647, EC 6.1.1.23). Catalysed by nondiscriminating aspartyl-tRNA synthetase: aspS (Dfulv_07915).
* L-Asparaginyl-tRNA(Asn) => L-Aspartyl-tRNA(Asn). L-Asparaginyl-tRNA(Asn) + L-Glutamate + Orthophosphate + ADP <=> L-Aspartyl-tRNA(Asn) + L-Glutamine + ATP + H2O (R04212, EC 6.3.5.6). Catalysed by aspartyl-tRNA(Asn)/glutamyl-tRNA(Gln) amidotransferase subunit A: gatA (Dfulv_07265); aspartyl-tRNA(Asn)/glutamyl-tRNA(Gln) amidotransferase subunit B: gatB (Dfulv_07275); aspartyl-tRNA(Asn)/glutamyl-tRNA(Gln) amidotransferase subunit C: gatC (Dfulv_07260).
* L-Cysteine => L-Cysteinyl-tRNA(Cys). ATP + L-Cysteine + tRNA(Cys) <=> AMP + Diphosphate + L-Cysteinyl-tRNA(Cys) (R03650, EC 6.1.1.16). Catalysed by cysteinyl-tRNA synthetase: cysS (Dfulv_01730).
* Glutaminyl-tRNA => L-Glutamyl-tRNA(Gln). Glutaminyl-tRNA + L-Glutamate + Orthophosphate + ADP <=> L-Glutamyl-tRNA(Gln) + L-Glutamine + ATP + H2O (R03905, EC 6.3.5.7). Catalysed by aspartyl-tRNA(Asn)/glutamyl-tRNA(Gln) amidotransferase subunit A: gatA; aspartyl-tRNA(Asn)/glutamyl-tRNA(Gln) amidotransferase subunit B: gatB; aspartyl-tRNA(Asn)/glutamyl-tRNA(Gln) amidotransferase subunit C: gatC.
* Glycine => Glycyl-tRNA(Gly). ATP + Glycine + tRNA(Gly) <=> AMP + Diphosphate + Glycyl-tRNA(Gly) (R03654, EC 6.1.1.14). Catalysed by glycyl-tRNA synthetase: Dfulv_40890.
* L-Histidine => L-Histidyl-tRNA(His). ATP + L-Histidine + tRNA(His) <=> AMP + Diphosphate + L-Histidyl-tRNA(His) (R03655, EC 6.1.1.21). Catalysed by histidyl-tRNA synthetase: hisS (Dfulv_37050).
* L-Isoleucine => L-Isoleucyl-tRNA(Ile). ATP + L-Isoleucine + tRNA(Ile) <=> AMP + Diphosphate + L-Isoleucyl-tRNA(Ile) (R03656, EC 6.1.1.5). Catalysed by isoleucyl-tRNA synthetase: ileS (Dfulv_28125), ileS (Dfulv_42190).
* L-Leucine => L-Leucyl-tRNA. ATP + L-Leucine + tRNA(Leu) <=> AMP + Diphosphate + L-Leucyl-tRNA (R03657, EC 6.1.1.4). Catalysed by leucyl-tRNA synthetase: leuS (Dfulv_38985).
* L-Lysine => L-Lysyl-tRNA. ATP + L-Lysine + tRNA(Lys) <=> AMP + Diphosphate + L-Lysyl-tRNA (R03658, EC 6.1.1.6). Catalysed by lysyl-tRNA synthetase, class I: lysS (Dfulv_25705); lysyl-tRNA synthetase, class II: lysS (Dfulv_01325), lysX (Dfulv_18235).
* L-Methionine => L-Methionyl-tRNA. ATP + L-Methionine + tRNA(Met) <=> AMP + Diphosphate + L-Methionyl-tRNA (R03659, EC 6.1.1.10). Catalysed by methionyl-tRNA synthetase: metG (Dfulv_04885), metG (Dfulv_26475).
* L-Methionyl-tRNA + 10-Formyltetrahydrofolate <=> Tetrahydrofolate + N-Formylmethionyl-tRNA (R03940, EC 2.1.2.9). Catalysed by methionyl-tRNA formyltransferase: fmt (Dfulv_36870).
* L-Phenylalanine => L-Phenylalanyl-tRNA(Phe). ATP + L-Phenylalanine + tRNA(Phe) <=> AMP + Diphosphate + L-Phenylalanyl-tRNA(Phe) (R03660, EC 6.1.1.20). Catalysed by phenylalanyl-tRNA synthetase alpha chain: pheS (Dfulv_36775); phenylalanyl-tRNA synthetase beta chain: pheT (Dfulv_36770).
* L-Proline => L-Prolyl-tRNA(Pro). ATP + L-Proline + tRNA(Pro) <=> AMP + Diphosphate + L-Prolyl-tRNA(Pro) (R03661, EC 6.1.1.15). Catalysed by prolyl-tRNA synthetase: Dfulv_00495, proS (Dfulv_13725).
* L-Serine => L-Seryl-tRNA(Ser). ATP + L-Serine + tRNA(Ser) <=> AMP + Diphosphate + L-Seryl-tRNA(Ser) (R03662, EC 6.1.1.11). Catalysed by seryl-tRNA synthetase: serS (Dfulv_18575).
* L-Threonine => L-Threonyl-tRNA(Thr). ATP + L-Threonine + tRNA(Thr) <=> AMP + Diphosphate + L-Threonyl-tRNA(Thr) (R03663, EC 6.1.1.3). Catalysed by threonyl-tRNA synthetase: thrS (Dfulv_05225), thrS (Dfulv_37245).
* L-Tryptophan => L-Tryptophanyl-tRNA(Trp). ATP + L-Tryptophan + tRNA(Trp) <=> AMP + Diphosphate + L-Tryptophanyl-tRNA(Trp) (R03664, EC 6.1.1.2). Catalysed by tryptophanyl-tRNA synthetase: trpS (Dfulv_05015), trpS (Dfulv_42110).
* L-Valine => L-Valyl-tRNA(Val). ATP + L-Valine + tRNA(Val) <=> AMP + Diphosphate + L-Valyl-tRNA(Val) (R03665, EC 6.1.1.9). Catalysed by valyl-tRNA synthetase: Dfulv_42230, valS (Dfulv_47420).
* L-Aspartate => L-Aspartyl-tRNA(Asp). tRNA(Asp) + L-Aspartate + ATP <=> L-Aspartyl-tRNA(Asp) + Diphosphate + AMP (R05577, EC 6.1.1.12, 6.1.1.23). Catalysed by aspartyl-tRNA synthetase: aspS (Dfulv_37045); nondiscriminating aspartyl-tRNA synthetase: aspS.
* L-Glutamate => L-Glutamyl-tRNA(Glu). tRNA(Glu) + L-Glutamate + ATP <=> L-Glutamyl-tRNA(Glu) + Diphosphate + AMP (R05578, EC 6.1.1.17). Catalysed by glutamyl-tRNA synthetase: gltX (Dfulv_40000).
* L-Serine => L-Seryl-tRNA(Sec). ATP + L-Serine + tRNA(Sec) <=> AMP + Diphosphate + L-Seryl-tRNA(Sec) (R08218, EC 6.1.1.11). Catalysed by seryl-tRNA synthetase: serS.
* L-Seryl-tRNA(Sec) => L-Selenocysteinyl-tRNA(Sec). L-Seryl-tRNA(Sec) + Selenophosphoric acid <=> L-Selenocysteinyl-tRNA(Sec) + Orthophosphate (R08219, EC 2.9.1.1). Catalysed by L-seryl-tRNA(Ser) seleniumtransferase: selA (Dfulv_29640).

Other genes on the map:
* Dfulv_45190: tRNA-Arg [K14219]
* Dfulv_47530: tRNA-Phe [K14231]
